A KEGG organism pathway
Organism: Clostridium thermosuccinogenes (Prokaryotes > Bacteria > Clostridia > Clostridium)
Genes are placed on KEGG's reference pathway by orthology. The organism may not use every step.

[Reactions]
  L-Leucine <=> 4-Methyl-2-oxopentanoate. L-Leucine + 2-Oxoglutarate <=> 4-Methyl-2-oxopentanoate + L-Glutamate (R01090, EC 2.6.1.42). Catalysed by branched-chain amino acid aminotransferase: CDO33_06695, CDO33_04690.
  L-Valine <=> 3-Methyl-2-oxobutanoic acid. L-Valine + 2-Oxoglutarate <=> 3-Methyl-2-oxobutanoic acid + L-Glutamate (R01214, EC 2.6.1.42). Catalysed by branched-chain amino acid aminotransferase: CDO33_06695, CDO33_04690.
  L-Isoleucine <=> (S)-3-Methyl-2-oxopentanoic acid. L-Isoleucine + 2-Oxoglutarate <=> (S)-3-Methyl-2-oxopentanoic acid + L-Glutamate (R02199, EC 2.6.1.42). Catalysed by branched-chain amino acid aminotransferase: CDO33_06695, CDO33_04690.

The pathway described above: Valine, leucine and isoleucine degradation - Clostridium thermosuccinogenes
KEGG pathway cthd00280
Class: Metabolism > Amino acid metabolism
